AMP biosynthesis via de novo pathway in Terrilactibacillus tamarindi

Class: Purine metabolism. Proteins placed by automatic annotation (unreviewed entries).

Sub-pathway: AMP from IMP
Step 1 of 2: adenylosuccinate synthase (EC 6.3.4.4). Genes: purA (GMB86_03490, A0A6N8CN59)
  IMP + L-aspartate + GTP = N(6)-(1,2-dicarboxyethyl)-AMP + GDP + phosphate + 2 H(+) [RHEA:15753]
Step 2 of 2: adenylosuccinate lyase (EC 4.3.2.2). Genes: purB (GMB86_13595, A0A6N8CS75)
  (2S)-2-[5-amino-1-(5-phospho-beta-D-ribosyl)imidazole-4-carboxamido]succinate = 5-amino-1-(5-phospho-beta-D-ribosyl)imidazole-4-carboxamide + fumarate [RHEA:23920]
  N(6)-(1,2-dicarboxyethyl)-AMP = fumarate + AMP [RHEA:16853]
